MapMan bin: Solute transport > primary active transport > P-type ATPase superfamily > P4 family > phospholipid flippase complex
Species: Vaccinium macrocarpon
Database: MapMan bin assignment (PLAZA 5.0)
Identifier: 24.1.2.4.1
Parent bin: Solute transport > primary active transport > P-type ATPase superfamily > P4 family
Child terms with annotated genes: Solute transport > primary active transport > P-type ATPase superfamily > P4 family > phospholipid flippase complex > P4-type ATPase component ALA (16); Solute transport > primary active transport > P-type ATPase superfamily > P4 family > phospholipid flippase complex > regulatory component ALIS (8)

Solute transport > primary active transport > P-type ATPase superfamily > P4 family > phospholipid flippase complex > P4-type ATPase component ALA (16):
vmacro01357, vmacro03487, vmacro05082, vmacro05835, vmacro08943, vmacro08944, vmacro09254, vmacro10502, vmacro13822, vmacro16305, vmacro16461, vmacro17035, vmacro17233, vmacro17708, vmacro22233, vmacro23042

Solute transport > primary active transport > P-type ATPase superfamily > P4 family > phospholipid flippase complex > regulatory component ALIS (8):
vmacro03354, vmacro05026, vmacro09765, vmacro09766, vmacro11680, vmacro15709, vmacro20464, vmacro22936
